Organism: Cylindrospermum stagnale PCC 7417. Proteins placed by automatic annotation (unreviewed entries).

Sub-pathway: 1,4-dihydroxy-2-naphthoate from chorismate
Step 2 of 7: 2-succinyl-5-enolpyruvyl-6-hydroxy-3-cyclohexene-1-carboxylic-acid synthase (EC 2.2.1.9). Genes: menD (Cylst_4901, K9X399)
  isochorismate + 2-oxoglutarate + H(+) = 5-enolpyruvoyl-6-hydroxy-2-succinyl-cyclohex-3-ene-1-carboxylate + CO2 [RHEA:25593]
Step 3 of 7: 2-succinyl-6-hydroxy-2,4-cyclohexadiene-1-carboxylate synthase (EC 4.2.99.20). Genes: menH (Cylst_5362, K9X402)
  5-enolpyruvoyl-6-hydroxy-2-succinyl-cyclohex-3-ene-1-carboxylate = (1R,6R)-6-hydroxy-2-succinyl-cyclohexa-2,4-diene-1-carboxylate + pyruvate [RHEA:25597]
Step 4 of 7: o-succinylbenzoate synthase (EC 4.2.1.113). Genes: menC (Cylst_5781, K9X527)
  (1R,6R)-6-hydroxy-2-succinyl-cyclohexa-2,4-diene-1-carboxylate = 2-succinylbenzoate + H2O [RHEA:10196]
Step 6 of 7: 1,4-dihydroxy-2-naphthoyl-CoA synthase (EC 4.1.3.36). Genes: menB (Cylst_4905, K9X5N8)
  2-succinylbenzoyl-CoA + H(+) = 1,4-dihydroxy-2-naphthoyl-CoA + H2O [RHEA:26562]
Step 7 of 7: 1,4-dihydroxy-2-naphthoyl-CoA hydrolase (EC 3.1.2.28). Genes: Cylst_5783 (K9X7Y5)
  1,4-dihydroxy-2-naphthoyl-CoA + H2O = 1,4-dihydroxy-2-naphthoate + CoA + H(+) [RHEA:26309]

Pathway: 1,4-dihydroxy-2-naphthoate biosynthesis (quinol/quinone metabolism) in Cylindrospermum stagnale PCC 7417.
